EMBL GEMs Streptobacillus notomytis KWG2: Methylglyoxal Metabolism
Organism: Streptobacillus notomytis KWG2
3 reactions and 2 genes.
The model file names no subsystems; reactions are grouped by the subsystem or pathway that their identifiers have in BiGG, VMH, KEGG or MetaCyc, so a group may be only a fragment of its pathway.

1. Hydroxyacylglutathione hydrolase (GLYOX), EC 3.1.2.6
   H2O + (R)-S-Lactoylglutathione => Reduced glutathione + H+ + D-Lactate  (cytosol)
   Genes: WP_073507964.1

2. Methylglyoxal synthase (MGSA), EC 4.2.3.3
   Dihydroxyacetone phosphate => Methylglyoxal + Phosphate  (cytosol)
   Genes: none (spontaneous)

3. Aldose reductase (methylglyoxal) (ALR2), EC 1.1.1.-
   H+ + Methylglyoxal + NADPH => Acetol + NADP+  (cytosol)
   Genes: WP_083573719.1